# Coenzyme metabolism > phylloquinone biosynthesis > 1,4-dihydroxy-2-naphtoate-phytyltransferase (MenA/ABC4)

Organism: Solanum tuberosum
Source: MapMan bin assignment (PLAZA 5.0)

Genes assigned to this bin (1):
- LOC102602396 (1,4-dihydroxy-2-naphthoate polyprenyltransferase, chloroplastic)

Identifier: 7.14.7
Parent bin: Coenzyme metabolism > phylloquinone biosynthesis
